Pathway: DNA replication - Thermococcus peptonophilus
KEGG pathway tpep03030
Organism: Thermococcus peptonophilus (Prokaryotes > Archaea > Methanobacteriota > Thermococcus)
Genes are placed on KEGG's reference pathway by orthology. The organism may not use every step.
Only part of this genome's gene assignments is listed here.
Class: Genetic Information Processing > Replication and repair

A complex network of interacting proteins and enzymes is required for DNA replication. Generally, DNA replication follows a multistep enzymatic pathway. At the DNA replication fork, a DNA helicase (DnaB or MCM complex) precedes the DNA synthetic machinery and unwinds the duplex parental DNA in cooperation with the SSB or RPA. On the leading strand, replication occurs continuously in a 5 to 3 direction, whereas on the lagging strand, DNA replication occurs discontinuously by synthesis and joining of short Okazaki fragments. In prokaryotes, the leading strand replication apparatus consists of a DNA polymerase (pol III core), a sliding clamp (beta), and a clamp loader (gamma delta complex). The DNA primase (DnaG) is needed to form RNA primers. Normally, during replication of the lagging-strand DNA template, an RNA primer is removed either by an RNase H or by the 5 to 3 exonuclease activity of DNA pol I, and the DNA ligase joins the Okazaki fragments. In eukaryotes, three DNA polymerases (alpha, delta, and epsilon) have been identified. DNA primase forms a permanent complex with DNA polymerase alpha. PCNA and RFC function as a clamp and a clamp loader. FEN 1 and RNase H1 remove the RNA from the Okazaki fragments and DNA ligase I joins the DNA.

Genes
A0127_08095: hypothetical protein [K02316; EC 2.7.7.101]
A0127_03840: DNA polymerase [K02319; EC 2.7.7.7]
A0127_05725: DNA polymerase II large subunit [K02322; EC 2.7.7.7]
A0127_05730: DNA polymerase II [K02323; EC 2.7.7.7]
A0127_06210: DNA primase [K02683; EC 2.7.7.102]
A0127_01065: ribonuclease HII [K03470; EC 3.1.26.4]
A0127_04830: DNA ligase [K10747; EC 6.5.1.1, 6.5.1.6, 6.5.1.7]
